Transport, Outer Membrane in Alteribacillus iranensis DSM 23995
Subsystem of EMBL GEMs Alteribacillus iranensis DSM 23995, a genome-scale metabolic model of Alteribacillus iranensis DSM 23995. It holds 11 reactions and 2 genes.
The model file names no subsystems; reactions are grouped by the subsystem or pathway that their identifiers have in BiGG, VMH, KEGG or MetaCyc, so a group may be only a fragment of its pathway.

reaction | equation | compartment | EC | gene rule | PMID
3MBtex: 3-methylbutanoic acid transport via diffusion (extracellular to periplasm) | 3-Methylbutanoic acid [extracellular space] <=> 3-Methylbutanoic acid [periplasm] | several | - | WP_091660682.1 or WP_091664226.1 | -
4HBALDtex: 4-hydroxybenzaldehyde transport via diffusion (extracellular to periplasm) | 4-Hydroxybenzaldehyde [extracellular space] <=> 4-Hydroxybenzaldehyde [periplasm] | several | - | WP_091660682.1 or WP_091664226.1 | -
4HBZtex: 4-Hydroxybenzoate transport (extracellular) | 4-Hydroxybenzoate [extracellular space] <=> 4-Hydroxybenzoate [periplasm] | several | - | WP_091660682.1 or WP_091664226.1 | -
BZALtex: Benzaldehyde transport via diffusion (Extra-organism to periplasm) | Benzaldehyde [periplasm] <=> Benzaldehyde [extracellular space] | several | - | WP_091660682.1 or WP_091664226.1 | -
CATECHOLtex: Catechol transport via diffusion  extracellular to periplasm | Catechol [extracellular space] <=> Catechol [periplasm] | several | - | - | -
CRO4tex: Cromate transport via diffusion (extracellular to periplasm) | Chromate [extracellular space] <=> Chromate [periplasm] | several | - | WP_091660682.1 or WP_091664226.1 | -
GUAtex: Guanine transport via diffusion (extracellular to periplasm) | Guanine [extracellular space] <=> Guanine [periplasm] | several | - | WP_091660682.1 or WP_091664226.1 | -
HPAtex: 4-hydroxyphenylacetate transport via diffusion (extracellular to periplasm) | 4-Hydroxyphenylacetate [extracellular space] <=> 4-Hydroxyphenylacetate [periplasm] | several | - | - | -
OXFOtex: Oxalate:Formate antiporter (extracellular to periplasm) | Oxalate [extracellular space] <=> Oxalate [periplasm] | several | - | WP_091660682.1 or WP_091664226.1 | -
PHEMEtiex: Protoheme transport irreversible out via diffusion (periplasm to extracellular) | Protoheme [periplasm] => Protoheme [extracellular space] | several | - | - | -
TOLtex: Toluene  outer membrane porin transport | Toluene [extracellular space] <=> Toluene [periplasm] | several | - | WP_091660682.1 or WP_091664226.1 | -

Genes: WP_091660682.1, WP_091664226.1